Pentose phosphate pathway - Arcobacter suis
KEGG pathway asui00030
Organism: Arcobacter suis (Prokaryotes > Bacteria > Campylobacterota > Arcobacter)
The steps and any description are KEGG's general ones. This genome's genes are matched to them by orthology.
Class: Metabolism > Carbohydrate metabolism

The pentose phosphate pathway is a process of glucose turnover that produces NADPH as reducing equivalents and pentoses as essential parts of nucleotides. There are two different phases in the pathway. One is irreversible oxidative phase in which glucose-6P is converted to ribulose-5P by oxidative decarboxylation, and NADPH is generated. The other is reversible non-oxidative phase in which phosphorylated sugars are interconverted to generate xylulose-5P, ribulose-5P, and ribose-5P. Phosphoribosyl pyrophosphate (PRPP) formed from ribose-5P is an activated compound used in the biosynthesis of histidine and purine/pyrimidine nucleotides. This pathway map also shows the Entner-Doudoroff pathway where 6-P-gluconate is dehydrated and then cleaved into pyruvate and glyceraldehyde-3P.

[Pentose phosphate pathway, non-oxidative phase, fructose-6P => ribose-5P (module M00007, complete in this genome)]
Step 1: D-Fructose 6-phosphate + D-Glyceraldehyde 3-phosphate <=> D-Erythrose 4-phosphate + D-Xylulose 5-phosphate (R01067, EC 2.2.1.1). Catalysed by transketolase: tkt (ASUIS_0245).
Step 2: D-Erythrose 4-phosphate + D-Fructose 6-phosphate <=> Sedoheptulose 7-phosphate + D-Glyceraldehyde 3-phosphate. Sedoheptulose 7-phosphate + D-Glyceraldehyde 3-phosphate <=> D-Erythrose 4-phosphate + D-Fructose 6-phosphate (R08575, EC 2.2.1.2). Catalysed by transaldolase: tal (ASUIS_0298).
Step 3: Sedoheptulose 7-phosphate + D-Glyceraldehyde 3-phosphate <=> D-Ribose 5-phosphate + D-Xylulose 5-phosphate (R01641, EC 2.2.1.1). Catalysed by transketolase: tkt.
Step 4: D-Xylulose 5-phosphate <=> D-Ribulose 5-phosphate. D-Ribulose 5-phosphate <=> D-Xylulose 5-phosphate (R01529, EC 5.1.3.1). Catalysed by ribulose-phosphate 3-epimerase: rpe (ASUIS_1719).
Step 5: D-Ribulose 5-phosphate <=> D-Ribose 5-phosphate. D-Ribose 5-phosphate <=> D-Ribulose 5-phosphate (R01056, EC 5.3.1.6). Catalysed by ribose 5-phosphate isomerase B: rpiB (ASUIS_0733).

[Pentose phosphate pathway (Pentose phosphate cycle) (module M00004, partly present)]
Step 1: beta-D-Glucose 6-phosphate => D-Glucono-1,5-lactone 6-phosphate. Reaction R02736 or R10907. No gene is listed for this step.
Step 2: D-Glucono-1,5-lactone 6-phosphate => 6-Phospho-D-gluconate. Reaction R02035. No gene is listed for this step.
Step 3: 6-Phospho-D-gluconate => D-Ribulose 5-phosphate. Reaction R01528 or R10221. No gene is listed for this step.
Step 4: D-Ribulose 5-phosphate <=> D-Xylulose 5-phosphate. Reaction R01529 (rpe), as in step 4 of module M00007.
Step 5: From the product of step 3: D-Ribulose 5-phosphate <=> D-Ribose 5-phosphate. Reaction R01056 (rpiB), as in step 5 of module M00007.
Step 6: D-Ribose 5-phosphate + D-Xylulose 5-phosphate <=> Sedoheptulose 7-phosphate + D-Glyceraldehyde 3-phosphate. Reaction R01641 (tkt), as in step 3 of module M00007.
Step 7: Sedoheptulose 7-phosphate + D-Glyceraldehyde 3-phosphate <=> D-Erythrose 4-phosphate + D-Fructose 6-phosphate. Reaction R08575 (tal), as in step 2 of module M00007.
Step 8: D-Erythrose 4-phosphate + D-Xylulose 5-phosphate <=> D-Fructose 6-phosphate + D-Glyceraldehyde 3-phosphate. Reaction R01067 (tkt), as in step 1 of module M00007.
Step 9: D-Fructose 6-phosphate <=> alpha-D-Glucose 6-phosphate. alpha-D-Glucose 6-phosphate <=> D-Fructose 6-phosphate (R13199, EC 5.3.1.9). Catalysed by glucose-6-phosphate isomerase: pgi (ASUIS_1736).
Step 10: alpha-D-Glucose 6-phosphate <=> beta-D-Glucose 6-phosphate (R02739, EC 5.3.1.9). Catalysed by glucose-6-phosphate isomerase: pgi.

[Further reactions]
- D-Fructose 1,6-bisphosphate <=> D-Glyceraldehyde 3-phosphate. D-Fructose 1,6-bisphosphate <=> Glycerone phosphate + D-Glyceraldehyde 3-phosphate (R01068, EC 4.1.2.13). Catalysed by fructose-bisphosphate aldolase, class II: fbaA (ASUIS_0450).
- D-Ribose 5-phosphate <=> 5-Phospho-alpha-D-ribose 1-diphosphate. ATP + D-Ribose 5-phosphate <=> AMP + 5-Phospho-alpha-D-ribose 1-diphosphate (R01049, EC 2.7.6.1). Catalysed by ribose-phosphate pyrophosphokinase: prs (ASUIS_0597).
- D-Fructose 1,6-bisphosphate => D-Fructose 6-phosphate. D-Fructose 1,6-bisphosphate + H2O <=> D-Fructose 6-phosphate + Orthophosphate (R00762, EC 3.1.3.11). Catalysed by fructose-1,6-bisphosphatase I: fbp (ASUIS_1319).
- alpha-D-Glucose 6-phosphate <=> beta-D-Fructose 6-phosphate (R02740, EC 5.3.1.9). Catalysed by glucose-6-phosphate isomerase: pgi.
- alpha-D-Ribose 1-phosphate <=> D-Ribose 5-phosphate (R01057, EC 5.4.2.2). Catalysed by phosphoglucomutase: pgmA (ASUIS_0178); phosphomannomutase / phosphoglucomutase: ASUIS_2025.

[Compounds on the reference map, across all species]
Pyruvate; D-Glucose; D-Fructose 6-phosphate; D-Ribose 5-phosphate; D-Glyceraldehyde 3-phosphate; 5-Phospho-alpha-D-ribose 1-diphosphate; D-Ribose; 3-Phospho-D-glycerate; D-Glucono-1,5-lactone; D-Ribulose 5-phosphate; 2-Dehydro-3-deoxy-D-gluconate; beta-D-Glucose; D-Xylulose 5-phosphate; D-Gluconic acid; D-Glycerate; D-Erythrose 4-phosphate; 6-Phospho-D-gluconate; D-Fructose 1,6-bisphosphate; D-Glyceraldehyde; alpha-D-Ribose 1-phosphate; 2-Phospho-D-glycerate; alpha-D-Glucose 6-phosphate; 2-Deoxy-D-ribose 1-phosphate; 2-Deoxy-D-ribose 5-phosphate; D-Ribose 1,5-bisphosphate; beta-D-Glucose 6-phosphate; D-Ribulose 1,5-bisphosphate; 6-Phospho-2-dehydro-D-gluconate; D-Glucono-1,5-lactone 6-phosphate; Deoxyribose; Sedoheptulose; 2-Amino-2-deoxy-D-gluconate; 2-Dehydro-3-deoxy-6-phospho-D-gluconate; Sedoheptulose 7-phosphate; D-arabino-Hex-3-ulose 6-phosphate; 2-Keto-D-gluconic acid; D-Glucosaminate-6-phosphate

[Modules complete in this genome]
- PRPP biosynthesis, ribose-5P => PRPP (M00005)
- Pentose phosphate pathway, non-oxidative phase, fructose-6P => ribose-5P (M00007)

[Related pathways]
- Glycolysis / Gluconeogenesis; Pentose and glucuronate interconversions; Galactose metabolism; Purine metabolism; Pyrimidine metabolism; Histidine metabolism; Glyoxylate and dicarboxylate metabolism; Vitamin B6 metabolism
